DTMP biosynthesis via salvage pathway in Limibacillus halophilus

Class: Pyrimidine metabolism. Proteins placed by automatic annotation (unreviewed entries).

Sub-pathway: dTMP from thymine
Step 1 of 2: thymidine phosphorylase (EC 2.4.2.4); pyrimidine-nucleoside phosphorylase (EC 2.4.2.2). Genes: deoA (FHR98_002106, A0A839SVU8)
  thymidine + phosphate = 2-deoxy-alpha-D-ribose 1-phosphate + thymine [RHEA:16037]
